GnRH signaling pathway - Varanus komodoensis (Komodo dragon)
KEGG pathway vko04912
Organism: Varanus komodoensis (Komodo dragon) (Eukaryotes > Animals > Reptiles > Squamata)
Projected from a reference pathway through KEGG orthologs, so not all of it need apply to this organism.
Class: Organismal Systems > Endocrine system

Gonadotropin-releasing hormone (GnRH) secretion from the hypothalamus acts upon its receptor in the anterior pituitary to regulate the production and release of the gonadotropins, LH and FSH. The GnRHR is coupled to Gq/11 proteins to activate phospholipase C which transmits its signal to diacylglycerol (DAG) and inositol 1,4,5-trisphosphate (IP3). DAG activates the intracellular protein kinase C (PKC) pathway and IP3 stimulates release of intracellular calcium. In addition to the classical Gq/11, coupling of Gs is occasionally observed in a cell-specific fashion. Signaling downstream of protein kinase C (PKC) leads to transactivation of the epidermal growth factor (EGF) receptor and activation of mitogen-activated protein kinases (MAPKs), including extracellular-signal-regulated kinase (ERK), Jun N-terminal kinase (JNK) and p38 MAPK. Active MAPKs translocate to the nucleus, resulting in activation of transcription factors and rapid induction of early genes.

Interactions and regulation (reference wiring, genes placed by orthology)
- Key: -> activation, -| inhibition, => induced expression, =| repressed expression, --- binding, -+- dissociation, ..> indirect effect, -/- lost interaction, ... state change.
- 123022560 [GNRH] -> GNRHR
- GNRHR -> GNAS; GNA11/123031584 [GNAQ]
- GNAS -> ADCY1 group (ADCY1, ADCY2, ADCY4, ADCY5, ADCY6, ADCY7, ADCY8, ADCY9)
- ADCY1 group is linked to PRKACB/PRKACA via 3',5'-Cyclic AMP
- PRKACB/PRKACA -> ATF4 (phosphorylation)
- GNA11/123031584 [GNAQ] -> PLCB2 group (PLCB2, PLCB3, PLCB4, PLCB1)
- PLCB2 group is linked to ITPR1/ITPR2/ITPR3 via D-myo-Inositol 1,4,5-trisphosphate
- PLCB2 group is linked to PRKCA/PRKCB/PRKCD via Diacylglycerol
- ITPR1/ITPR2/ITPR3 is linked to CALM2 group (CALM2, CALM3, CALM1, CALML4, CALML6, 123022879 [CALM], 123032544 [CALM]) via Calcium cation
- CALM2 group -> CAMK2G group (CAMK2G, CAMK2D, CAMK2B, CAMK2A)
- PRKCA/PRKCB/PRKCD ..> MAP3K1 group (MAP3K1, MAP3K2, MAP3K3, MAP3K4, 123020993 [MAP3K3]); MAPK7; PLA2G4F group (PLA2G4F, PLA2G4A, PLA2G4C, 123026284 [PLA2G4], 123026285 [PLA2G4], 123026286 [PLA2G4], 123026289 [PLA2G4], 123026290 [PLA2G4], 123026292 [PLA2G4], 123026293 [PLA2G4], 123026366 [PLA2G4], 123026807 [PLA2G4], 123026808 [PLA2G4], 123030607 [PLA2G4]); PLD2/PLD1; SRC; PTK2B; MMP14
- PRKCA/PRKCB/PRKCD -> RAF1 (phosphorylation)
- MAP3K1 group -> MAP2K3/123020202 [MAP2K6]/123030154 [MAP2K6] (phosphorylation)
- MAP2K3/123020202 [MAP2K6]/123030154 [MAP2K6] -> MAPK11/MAPK12/123024287 [P38] (phosphorylation)
- MMP14 --- MMP2
- MMP2 -> HBEGF
- HBEGF -> EGFR
- EGFR -> GRB2
- GRB2 -> SOS1/SOS2
- SOS1/SOS2 -> HRAS group (HRAS, KRAS, NRAS, 123032158 [KRAS])
- HRAS group -> RAF1
- RAF1 -> MAP2K1/MAP2K2 (phosphorylation)
- MAP2K1/MAP2K2 -> MAPK1/MAPK3 (phosphorylation)
- MAPK1/MAPK3 -> ELK1; EGR1 (phosphorylation)
- SRC ..> CDC42
- SRC -> EGFR (phosphorylation)
- SRC -> HRAS group (indirect effect)
- CDC42 ..> MAP3K1
- MAP3K1 -> MAP2K4/MAP2K7 (phosphorylation)
- MAP2K4/MAP2K7 -> MAPK10/MAPK8/MAPK9 (phosphorylation)
- MAPK10/MAPK8/MAPK9 -> JUN (phosphorylation)

Genes
- 123022560: progonadoliberin-2 [K05252]
- GNRHR (123030784): gonadotropin-releasing hormone receptor [K04280]
- GNAS (123036275): guanine nucleotide-binding protein G(s) subunit alpha isoform X1 [K04632]
- ADCY1 (123035478): adenylate cyclase type 1 isoform X1 [K08041; EC 4.6.1.1]
- ADCY2 (123029667): adenylate cyclase type 2 isoform X1 [K08042; EC 4.6.1.1]
- ADCY4 (123021770): adenylate cyclase type 4 isoform X1 [K08044; EC 4.6.1.1]
- ADCY5 (123027333): adenylate cyclase type 5 [K08045; EC 4.6.1.1]
- ADCY6 (123019207): adenylate cyclase type 6 [K08046; EC 4.6.1.1]
- ADCY7 (123022135): adenylate cyclase type 7 isoform X1 [K08047; EC 4.6.1.1]
- ADCY8 (123033688): LOW QUALITY PROTEIN: adenylate cyclase type 8 [K08048; EC 4.6.1.1]
- ADCY9 (123025128): adenylate cyclase type 9 [K08049; EC 4.6.1.1]
- PRKACB (123024633): cAMP-dependent protein kinase catalytic subunit beta isoform X1 [K04345; EC 2.7.11.11]
- PRKACA (123035427): cAMP-dependent protein kinase catalytic subunit alpha isoform X1 [K04345; EC 2.7.11.11]
- ATF4 (123036185): cyclic AMP-dependent transcription factor ATF-4 [K04374]
- 123031584: guanine nucleotide-binding protein G(q) subunit alpha [K04634]
- GNA11 (123035340): guanine nucleotide-binding protein subunit alpha-11 [K04635]
- PLCB2 (123026780): 1-phosphatidylinositol 4,5-bisphosphate phosphodiesterase beta-2 isoform X1 [K05858; EC 3.1.4.11]
- PLCB3 (123032550): 1-phosphatidylinositol 4,5-bisphosphate phosphodiesterase beta-3 [K05858; EC 3.1.4.11]
- PLCB4 (123035714): 1-phosphatidylinositol 4,5-bisphosphate phosphodiesterase beta-4 [K05858; EC 3.1.4.11]
- PLCB1 (123035715): 1-phosphatidylinositol 4,5-bisphosphate phosphodiesterase beta-1 isoform X1 [K05858; EC 3.1.4.11]
- ITPR1 (123034368): inositol 1,4,5-trisphosphate receptor type 1 [K04958]
- ITPR2 (123019935): inositol 1,4,5-trisphosphate receptor type 2 isoform X1 [K04959]
- ITPR3 (123030371): inositol 1,4,5-trisphosphate receptor type 3 [K04960]
- CALM2 (123022686): calmodulin-2 [K02183]
- 123022879: calmodulin-A-like [K02183]
- CALM3 (123026182): calmodulin-3 [K02183]
- CALM1 (123026547): calmodulin-1 [K02183]
- CALML4 (123030709): calmodulin-like protein 4 [K02183]
- CALML6 (123030956): calmodulin-like protein 6 [K02183]
- 123032544: calmodulin-1 [K02183]
- CAMK2G (123018273): calcium/calmodulin-dependent protein kinase type II subunit gamma isoform X1 [K04515; EC 2.7.11.17]
- CAMK2D (123022937): calcium/calmodulin-dependent protein kinase type II subunit delta isoform X1 [K04515; EC 2.7.11.17]
- CAMK2B (123026993): calcium/calmodulin-dependent protein kinase type II subunit beta isoform X1 [K04515; EC 2.7.11.17]
- CAMK2A (123035796): calcium/calmodulin-dependent protein kinase type II subunit alpha isoform X1 [K04515; EC 2.7.11.17]
- PRKCA (123033095): protein kinase C alpha type isoform X1 [K02677; EC 2.7.11.13]
- PRKCB (123034854): protein kinase C beta type isoform X1 [K19662; EC 2.7.11.13]
- PRKCD (123034075): protein kinase C delta type isoform X1 [K06068; EC 2.7.11.13]
- CACNA1C (123016508): voltage-dependent L-type calcium channel subunit alpha-1C isoform X1 [K04850]
- CACNA1D (123034083): voltage-dependent L-type calcium channel subunit alpha-1D [K04851]
- CACNA1F (123029960): voltage-dependent L-type calcium channel subunit alpha-1F [K04853]
- CACNA1S (123024268): voltage-dependent L-type calcium channel subunit alpha-1S [K04857]
- MAP3K1 (123031252): mitogen-activated protein kinase kinase kinase 1 isoform X1 [K04416; EC 2.7.11.25]
- MAP3K2 (123027569): mitogen-activated protein kinase kinase kinase 2 [K04420; EC 2.7.11.25]
- 123020993: mitogen-activated protein kinase kinase kinase 3-like isoform X1 [K04421; EC 2.7.11.25]
- MAP3K3 (123031851): mitogen-activated protein kinase kinase kinase 3 isoform X1 [K04421; EC 2.7.11.25]
- MAP3K4 (123019057): mitogen-activated protein kinase kinase kinase 4 isoform X1 [K04428; EC 2.7.11.25]
- MAP2K3 (123024965): dual specificity mitogen-activated protein kinase kinase 3 isoform X1 [K04432; EC 2.7.12.2]
- 123020202: dual specificity mitogen-activated protein kinase kinase 6 [K04433; EC 2.7.12.2]
- 123030154: dual specificity mitogen-activated protein kinase kinase 6-like [K04433; EC 2.7.12.2]
- MAPK11 (123020010): mitogen-activated protein kinase 11 [K04441; EC 2.7.11.24]
- MAPK12 (123020058): mitogen-activated protein kinase 12 isoform X1 [K04441; EC 2.7.11.24]
- 123024287: mitogen-activated protein kinase HOG1-like [K04441; EC 2.7.11.24]
- MAPK7 (123019595): mitogen-activated protein kinase 7 isoform X1 [K04464; EC 2.7.11.24]
- 123026284: cytosolic phospholipase A2 epsilon-like [K16342; EC 3.1.1.4]
- 123026285: cytosolic phospholipase A2 epsilon-like [K16342; EC 3.1.1.4]
- 123026286: cytosolic phospholipase A2 epsilon-like [K16342; EC 3.1.1.4]
- 123026289: cytosolic phospholipase A2 epsilon-like [K16342; EC 3.1.1.4]
- 123026290: cytosolic phospholipase A2 epsilon-like [K16342; EC 3.1.1.4]
- 123026292: cytosolic phospholipase A2 beta-like [K16342; EC 3.1.1.4]
- 123026293: cytosolic phospholipase A2 beta-like [K16342; EC 3.1.1.4]
- 123026366: cytosolic phospholipase A2 epsilon-like [K16342; EC 3.1.1.4]
- PLA2G4F (123026805): cytosolic phospholipase A2 zeta [K16342; EC 3.1.1.4]
- 123026807: cytosolic phospholipase A2 epsilon-like isoform X1 [K16342; EC 3.1.1.4]
- 123026808: cytosolic phospholipase A2 delta-like isoform X1 [K16342; EC 3.1.1.4]
- PLA2G4A (123027870): cytosolic phospholipase A2 [K16342; EC 3.1.1.4]
- 123030607: cytosolic phospholipase A2 gamma-like [K16342; EC 3.1.1.4]
- PLA2G4C (123030608): cytosolic phospholipase A2 gamma isoform X1 [K16342; EC 3.1.1.4]
- PLD2 (123016633): phospholipase D2 [K01115; EC 3.1.4.4]
- PLD1 (123025600): phospholipase D1 isoform X1 [K01115; EC 3.1.4.4]
- SRC (123028432): proto-oncogene tyrosine-protein kinase Src isoform X1 [K05704; EC 2.7.10.2]
- CDC42 (123030987): cell division control protein 42 homolog isoform X1 [K04393]
- MAP2K4 (123035486): dual specificity mitogen-activated protein kinase kinase 4 isoform X1 [K04430; EC 2.7.12.2]
- MAP2K7 (123035442): dual specificity mitogen-activated protein kinase kinase 7 isoform X1 [K04431; EC 2.7.12.2]
- MAPK10 (123022757): mitogen-activated protein kinase 10 isoform X1 [K04440; EC 2.7.11.24]
- MAPK8 (123032363): mitogen-activated protein kinase 8 isoform X1 [K04440; EC 2.7.11.24]
- MAPK9 (123035762): mitogen-activated protein kinase 9 isoform X1 [K04440; EC 2.7.11.24]
- JUN (123023503): transcription factor AP-1 [K04448]
- 123030508: lutropin subunit beta-like [K08521]
- CGA (123019295): glycoprotein hormones alpha chain [K08522]
- FSHB (123021303): follitropin subunit beta [K05250]
- PTK2B (123033644): protein-tyrosine kinase 2-beta isoform X1 [K05871; EC 2.7.10.2]
- MMP2 (123022290): 72 kDa type IV collagenase [K01398; EC 3.4.24.24]
- MMP14 (123018636): matrix metalloproteinase-14 isoform X1 [K07763; EC 3.4.24.80]
- HBEGF (123029659): proheparin-binding EGF-like growth factor [K08523]
- EGFR (123023248): epidermal growth factor receptor [K04361; EC 2.7.10.1]
- GRB2 (123035461): growth factor receptor-bound protein 2 [K04364]
- SOS1 (123022594): son of sevenless homolog 1 isoform X1 [K03099]
- SOS2 (123026535): son of sevenless homolog 2 [K03099]
- HRAS (123021252): GTPase HRas isoform X1 [K02833]
- KRAS (123022284): GTPase KRas isoform X1 [K07827]
- 123032158: GTPase HRas-like [K07827]
- NRAS (123032138): GTPase NRas isoform X1 [K07828]
- RAF1 (123034069): RAF proto-oncogene serine/threonine-protein kinase [K04366; EC 2.7.11.1]
- MAP2K1 (123030795): dual specificity mitogen-activated protein kinase kinase 1 [K04368; EC 2.7.12.2]
- MAP2K2 (123017589): dual specificity mitogen-activated protein kinase kinase 2 isoform X1 [K04369; EC 2.7.12.2]
- MAPK1 (123028606): mitogen-activated protein kinase 1 [K04371; EC 2.7.11.24]
- MAPK3 (123032171): mitogen-activated protein kinase 3 [K04371; EC 2.7.11.24]
- ELK1 (123023991): ETS domain-containing protein Elk-1 isoform X1 [K04375]
- EGR1 (123034243): early growth response protein 1 [K09203]
